A KEGG organism pathway
Organism: Cyprinodon variegatus (sheepshead minnow) (Eukaryotes > Animals > Fishes > other Teleostei)
Projected from a reference pathway through KEGG orthologs, so not all of it need apply to this organism.

Interactions and regulation (reference wiring, genes placed by orthology)
  Key: -> activation, -| inhibition, => induced expression, =| repressed expression, --- binding, -+- dissociation, ..> indirect effect, -/- lost interaction, ... state change.
  fjx1 -| 107095568 [DCHS1_2]
  107095568 [DCHS1_2] --- fat4/107092107 [FAT4]
  csnk1e/107096663 [CSNK1E] -> fat4/107092107 [FAT4] (phosphorylation)
  lix1l -> fat4/107092107 [FAT4]
  llgl1/llgl2 -| prkci
  prkci -> rassf4a/rassf2b (indirect effect)
  rassf4a/rassf2b -| stk3
  stk3 -> lats1/lats2 (phosphorylation)
  lats1/lats2 -| yap1/107098509 [YAP1] (phosphorylation)
  actb2/107096517 [ACTB_G1] -| lats1/lats2 (indirect effect)
  rerea/rereb --- fat4/107092107 [FAT4]
  fjx1 -> fat4/107092107 [FAT4]
  tp63 -> stk3
  mapk10 group (mapk10, mapk8a, mapk8b, mapk9) -| lats1/lats2 (indirect effect)
  nf2a/nf2b --- wwc1
  nf2a/nf2b -> sav1
  wwc1 -> sav1
  the complex of yap1/107098509 [YAP1] + tead1b group (tead1b, tead3a, tead4, 107101151 [TEAD], 107104026 [TEAD]) => ccne1/ccne2; myca/mych/107102162 [MYC]; wwc1; fjx1; wnt1
  wtip/limd1/ajuba -| sav1; lats1/lats2
  llgl1/llgl2 -| yap1/107098509 [YAP1] (indirect effect)
  the complex of tshz3a group (tshz3a, tshz2, tshz1, tshz3b, 107088376 [TSHZ]) + yap1/107098509 [YAP1] => myca/mych/107102162 [MYC]

Genes
  wnt1 (107091396): wingless-type MMTV integration site family, member 1 [K03209]
  ppp2r1bb (107086379): serine/threonine-protein phosphatase 2A regulatory subunit A [K03456]
  pard3 (107088350): partitioning defective 3 homolog [K04237]
  107101470: partitioning defective protein 3 [K04237]
  107086445: serine/threonine-protein phosphatase 2A 55 kDa regulatory subunit B beta isoform isoform X1 [K04354]
  ppp2r2d (107093581): serine/threonine-protein phosphatase 2A 55 kDa regulatory subunit B delta isoform [K04354]
  myca (107085371): myc proto-oncogene protein [K04377]
  mych (107093432): transcriptional regulator Myc-A-like [K04377]
  107102162: transcriptional regulator Myc-B-like [K04377]
  107084657: serine/threonine-protein phosphatase 2A catalytic subunit beta isoform [K04382; EC 3.1.3.16]
  107085894: serine/threonine-protein phosphatase 2A catalytic subunit alpha isoform [K04382; EC 3.1.3.16]
  ppp2ca (107090677): serine/threonine-protein phosphatase 2A catalytic subunit alpha isoform [K04382; EC 3.1.3.16]
  stk3 (107087847): serine/threonine kinase 3 [K04412]
  mapk10 (107085828): mitogen-activated protein kinase 10 isoform X1 [K04440; EC 2.7.11.24]
  mapk8a (107086602): mitogen-activated protein kinase 8 isoform X1 [K04440; EC 2.7.11.24]
  mapk8b (107101533): mitogen-activated protein kinase 8 isoform X1 [K04440; EC 2.7.11.24]
  mapk9 (107102050): mitogen-activated protein kinase 9-like isoform X1 [K04440; EC 2.7.11.24]
  smad1 (107094663): mothers against decapentaplegic homolog 1 [K04676]
  rerea (107088868): arginine-glutamic acid dipeptide repeats protein isoform X1 [K05628]
  rereb (107100106): arginine-glutamic acid dipeptide repeats protein-like isoform X1 [K05628]
  actb2 (107087176): actin, cytoplasmic 1 [K05692]
  107096517: actin, cytoplasmic 2 [K05692]
  prkci (107094237): protein kinase C iota type [K06069; EC 2.7.11.13]
  pals1b (107080736): MAGUK p55 subfamily member 5 [K06091]
  107101550: MAGUK p55 subfamily member 5 [K06091]
  pard6gb (107087824): partitioning defective protein 6 [K06093]
  107101591: partitioning defective protein 6 [K06093]
  llgl1 (107093529): lethal(2) giant larvae protein homolog 1 [K06094]
  llgl2 (107098460): lethal(2) giant larvae protein homolog 2 [K06094]
  ccne1 (107086797): G1/S-specific cyclin-E1 [K06626]
  ccne2 (107092298): G1/S-specific cyclin-E1 [K06626]
  107081867: LOW QUALITY PROTEIN: 14-3-3 protein epsilon-like [K06630]
  ywhae1 (107094347): 14-3-3 protein epsilon isoform X1 [K06630]
  lats1 (107082861): serine/threonine-protein kinase LATS1 [K08791; EC 2.7.11.1]
  lats2 (107087369): serine/threonine-protein kinase LATS2 [K08791; EC 2.7.11.1]
  csnk1e (107089544): casein kinase I isoform epsilon-like isoform X1 [K08960; EC 2.7.11.1]
  107096663: casein kinase I isoform epsilon [K08960; EC 2.7.11.1]
  tshz3a (107082486): teashirt homolog 3 [K09236]
  tshz2 (107083721): teashirt homolog 2 [K09236]
  tshz1 (107086343): teashirt homolog 1 [K09236]
  tshz3b (107086801): teashirt homolog 3-like [K09236]
  107088376: teashirt homolog 1-like [K09236]
  tead1b (107090205): transcriptional enhancer factor TEF-1 isoform X1 [K09448]
  107101151: transcriptional enhancer factor TEF-1-like [K09448]
  tead3a (107101210): transcriptional enhancer factor TEF-5-like isoform X1 [K09448]
  tead4 (107101353): transcriptional enhancer factor TEF-3 [K09448]
  107104026: transcriptional enhancer factor TEF-5-like isoform X1 [K09448]
  rassf4a (107086569): Ras association domain-containing protein 2/4 [K09851]
  rassf2b (107089692): Ras association domain-containing protein 2/4 [K09851]
  tp63 (107088670): tumor protein 63 isoform X1 [K10149]
  107102375: disks large homolog 1-like isoform X1 [K12076]
  scrib (107098255): protein scribble [K16175]
  ywhaq (107087583): 14-3-3 protein theta [K16197]
  107088371: 14-3-3 protein beta/alpha-B-like [K16197]
  107097558: 14-3-3 protein beta/alpha-1-like [K16197]
  ywhaba (107100836): 14-3-3 protein beta/alpha-1 [K16197]
  107103980: 14-3-3 protein zeta-like [K16197]
  107095568: protocadherin-16-like [K16507]
  107092107: protocadherin Fat 4 [K16669]
  fat4 (107096337): protocadherin Fat 4 [K16669]
  lix1l (107088375): LIX1-like protein [K16673]
  fjx1 (107085409): four-jointed box protein 1 [K16674]
  zdhhc18a (107088544): palmitoyltransferase ZDHHC18 isoform X1 [K16675; EC 2.3.1.225]
  zdhhc14 (107093017): probable palmitoyltransferase ZDHHC14 isoform X1 [K16675; EC 2.3.1.225]
  lpp (107088672): lipoma-prefererred partner [K16676]
  wtip (107088508): LIM domain-containing protein [K16682]
  limd1 (107088549): LIM domain-containing protein [K16682]
  ajuba (107101468): LIM domain-containing protein [K16682]
  nf2a (107087334): merlin [K16684]
  nf2b (107091747): merlin [K16684]
  wwc1 (107097516): protein KIBRA [K16685]
  sav1 (107097182): scaffold protein salvador [K16686]
  yap1 (107093476): transcriptional coactivator YAP1 [K16687]
  107098509: transcriptional coactivator YAP1 [K16687]

Name of this pathway: Hippo signaling pathway - fly - Cyprinodon variegatus (sheepshead minnow)
KEGG pathway cvg04391
Class: Environmental Information Processing > Signal transduction
